Organism: Sunxiuqinia dokdonensis. Proteins placed by automatic annotation (unreviewed entries).

Member: beta-ketoacyl-[acyl-carrier-protein] synthase III (EC 2.3.1.180). Genes: fabH (NC99_31290, A0A0L8V6T4)
  malonyl-[ACP] + acetyl-CoA + H(+) = 3-oxobutanoyl-[ACP] + CO2 + CoA [RHEA:12080]
Member: 3-oxoacyl-[acyl-carrier-protein] reductase (EC 1.1.1.100). Genes: NC99_08620 (A0A0L8VCX2)
  a (3R)-hydroxyacyl-[ACP] + NADP(+) = a 3-oxoacyl-[ACP] + NADPH + H(+) [RHEA:17397]
Member: beta-ketoacyl-[acyl-carrier-protein] synthase I (EC 2.3.1.41); beta-ketoacyl-[acyl-carrier-protein] synthase II (EC 2.3.1.179). Genes: NC99_16390 (A0A0L8VAQ8)
  a fatty acyl-[ACP] + malonyl-[ACP] + H(+) = a 3-oxoacyl-[ACP] + holo-[ACP] + CO2 [RHEA:22836]
  (9Z)-hexadecenoyl-[ACP] + malonyl-[ACP] + H(+) = 3-oxo-(11Z)-octadecenoyl-[ACP] + holo-[ACP] + CO2 [RHEA:55040]
Other members. Genes: acpP (NC99_16400, A0A0L8VAM4)

Pathway: fatty acid biosynthesis (lipid metabolism) in Sunxiuqinia dokdonensis.
